SLC13A2: predicted functional interactions
Reactome functional interaction network. Organism: Homo sapiens.

- SLC13A2 has a predicted functional interaction (classifier score) with SLC13A3 (0.92), SLC13A5 (0.90).